Organism: Exobacillus caeni. Proteins placed by automatic annotation (unreviewed entries).

Sub-pathway: heme A from heme O
Step 1 of 1: heme a synthase (EC 1.17.99.9). Genes: ctaA (FCL54_07530, A0A5R9F7Q9)
  Fe(II)-heme o + 2 A + H2O = Fe(II)-heme a + 2 AH2 [RHEA:63388]

Pathway: heme A biosynthesis (porphyrin-containing compound metabolism) in Exobacillus caeni.
